AMP biosynthesis via salvage pathway in Helicobacter mehlei

Class: Purine metabolism. Proteins placed by automatic annotation (unreviewed entries).

Sub-pathway: AMP from ADP
Step 1 of 1: adenylate kinase (EC 2.7.4.3). Genes: adk (FNE76_00405, A0A553V3D4)
  AMP + ATP = 2 ADP [RHEA:12973]

Sub-pathway: AMP from adenine
Step 1 of 1: adenine phosphoribosyltransferase (EC 2.4.2.7). Genes: apt (FNE76_03330, A0A553UZZ3)
  AMP + diphosphate = 5-phospho-alpha-D-ribose 1-diphosphate + adenine [RHEA:16609]
